Coenzyme A biosynthesis in Centipeda timonae

Class: Cofactor biosynthesis. Proteins placed by automatic annotation (unreviewed entries).

Sub-pathway: CoA from (R)-pantothenate
Step 1 of 5: pantothenate kinase (EC 2.7.1.33). Genes: coaX (H1B31_10605, A0A7G7VJI4)
  (R)-pantothenate + ATP = (R)-4'-phosphopantothenate + ADP + H(+) [RHEA:16373]
Step 3 of 5: phosphopantothenoylcysteine decarboxylase (EC 4.1.1.36); phosphopantothenate--cysteine ligase (CTP) (EC 6.3.2.5). Genes: coaBC (H1B31_05175, A0A7G7VMH5)
  N-[(R)-4-phosphopantothenoyl]-L-cysteine + H(+) = (R)-4'-phosphopantetheine + CO2 [RHEA:16793]
  (R)-4'-phosphopantothenate + L-cysteine + CTP = N-[(R)-4-phosphopantothenoyl]-L-cysteine + CMP + diphosphate + H(+) [RHEA:19397]
Step 4 of 5: pantetheine-phosphate adenylyltransferase (EC 2.7.7.3). Genes: coaD (H1B31_09995, A0A7G7VJ72)
  (R)-4'-phosphopantetheine + ATP + H(+) = 3'-dephospho-CoA + diphosphate [RHEA:19801]
Step 5 of 5: dephospho-CoA kinase (EC 2.7.1.24). Genes: coaE (H1B31_04895, A0A7G7VMC1)
  3'-dephospho-CoA + ATP = ADP + CoA + H(+) [RHEA:18245]
